Pathway: Riboflavin metabolism - Drosophila hydei
KEGG pathway dhe00740
Organism: Drosophila hydei (Eukaryotes > Animals > Insects > Diptera)
Genes are placed on KEGG's reference pathway by orthology. The organism may not use every step.
Class: Metabolism > Metabolism of cofactors and vitamins

Reactions
- Riboflavin => FMN. ATP + Riboflavin <=> ADP + FMN (R00549, EC 2.7.1.26). Catalysed by riboflavin kinase: Rfk (111595283).
- FMN => FAD. ATP + FMN <=> Diphosphate + FAD (R00161, EC 2.7.7.2). Catalysed by FAD synthetase: Flad1 (111593452).
- FMN => Riboflavin. FMN + H2O <=> Riboflavin + Orthophosphate (R00548, EC 3.1.3.2). Catalysed by low molecular weight phosphotyrosine protein phosphatase: Argp (111594469), 111594470, 111594471; lysosomal acid phosphatase: Acph-1 (111596423), 111599432.
- Riboflavin => Reduced riboflavin. Reduced riboflavin + NADP+ <=> Riboflavin + NADPH + H+ (R05707, EC 1.5.1.30). Catalysed by biliverdin reductase / flavin reductase: 111602756.
- FAD => FADH2. FAD + NADPH + H+ <=> FADH2 + NADP+ (R09520, EC 1.5.1.30). Catalysed by biliverdin reductase / flavin reductase: 111602756.
